One subsystem of KBase model GCF_000231015.2, a genome-scale metabolic model of Desulfurococcus amylolyticus DSM 16532: 8 reactions.
The model file names no subsystems; reactions are grouped by the subsystem or pathway that their identifiers have in BiGG, VMH, KEGG or MetaCyc, so a group may be only a fragment of its pathway.

1. L-leucine:NAD+ oxidoreductase(deaminating), EC 1.4.1.9
   NADH + NH3 + H+ + 4MOP => H2O + NAD + L-Leucine  (cytosol)

2. acetyl-CoA:propanoyl-CoA 2-C-acetyltransferase, EC 2.3.1.16, 2.3.1.9
   Acetyl-CoA + Propionyl-CoA => CoA + 2-Methylacetoacetyl-CoA  (cytosol)

3. (2S,3S)-3-hydroxy-2-methylbutanoyl-CoA:NAD+ oxidoreductase, EC 1.1.1.178, 1.1.1.35
   NADH + H+ + 2-Methylacetoacetyl-CoA => NAD + 2-methyl-3-hydroxy-butyryl-CoA  (cytosol)

4. (2S,3S)-3-Hydroxy-2-methylbutanoyl-CoA hydro-liase, EC 4.2.1.17
   2-methyl-3-hydroxy-butyryl-CoA => H2O + Tiglyl-CoA  (cytosol)

5. L-Valine:2-oxoglutarate aminotransferase, EC 2.6.1.42, 2.6.1.6
   L-Glutamate + 3-Methyl-2-oxobutanoate => 2-Oxoglutarate + L-Valine  (cytosol)

6. (S)-3-Hydroxy-3-methylglutaryl-CoA hydro-lyase (trans-3-methylglutaconyl-CoA-forming), EC 4.2.1.18
   HMG-CoA => H2O + 3-Methylglutaconyl-CoA  (cytosol)

7. 3-Methylcrotonoyl-CoA:carbon-dioxide ligase (ADP-forming), EC 6.4.1.4
   ADP + Phosphate + H+ + 3-Methylglutaconyl-CoA => ATP + H2CO3 + Dimethylacryloyl-CoA  (cytosol)

8. L-Isoleucine:2-oxoglutarate aminotransferase, EC 2.6.1.42
   L-Glutamate + 3MOP => 2-Oxoglutarate + L-Isoleucine  (cytosol)

Subsystem: Valine, leucine and isoleucine degradation